One subsystem of Leucobacter sp. isolate H4 (Dengtongchu/Genome-metabolic-model), a genome-scale metabolic model of Leucobacter sp.: 7 reactions and 6 genes.
The model file names no subsystems; reactions are grouped by the subsystem or pathway that their identifiers have in BiGG, VMH, KEGG or MetaCyc, so a group may be only a fragment of its pathway.

- D-Glucose 6-phosphate <=> Beta D glucose 6 phosphate in the cytosol. Glucose 6 phosphate isomerase (EC 5.1.3.15, 5.3.1.9), encoded by XPP25864_1. MetaNetX MNXR99909.
- 6-Phospho-D-gluconate + NADP+ => CO2 + NADPH + D-Ribulose 5-phosphate in the cytosol. Phosphogluconate dehydrogenase (EC 1.1.1.351, 1.1.1.44), encoded by XPP27533_1. Rhea 10116, 10117; KEGG R01528; MetaNetX MNXR100389.
- D-Ribulose 5-phosphate <=> D-Xylulose 5-phosphate in the cytosol. Ribulose 5-phosphate 3-epimerase (EC 5.1.3.1), encoded by XPP25756_1. Rhea 13677, 13678; KEGG R01529; MetaNetX MNXR104083.
- Alpha-D-Ribose 5-phosphate + D-Xylulose 5-phosphate <=> Glyceraldehyde 3-phosphate + Sedoheptulose 7-phosphate in the cytosol. Transketolase (EC 2.2.1.1), encoded by XPP25862_1. MetaNetX MNXR104868.
- Glyceraldehyde 3-phosphate + Sedoheptulose 7-phosphate <=> D-Erythrose 4-phosphate + D-Fructose 6-phosphate in the cytosol. Transaldolase (EC 2.2.1.2), encoded by XPP25863_1. Rhea 17053, 17054; KEGG R01827; MetaNetX MNXR104715.
- D-Erythrose 4-phosphate + D-Xylulose 5-phosphate <=> D-Fructose 6-phosphate + Glyceraldehyde 3-phosphate in the cytosol. Transketolase (EC 2.2.1.1), encoded by XPP25862_1. Rhea 27626, 27627; KEGG R01830; MetaNetX MNXR104869.
- Alpha-D-Ribose 5-phosphate <=> D-Ribulose 5-phosphate in the cytosol. Ribose-5-phosphate isomerase (EC 5.3.1.6), encoded by XPP25741_1. MetaNetX MNXR104084.

Genes: XPP25864_1, XPP27533_1, XPP25756_1, XPP25741_1, XPP25863_1, XPP25862_1

Subsystem: Pentose phosphate pathway